3,4-dihydroxybenzoate biosynthesis in Neoaquamicrobium microcysteis

Class: Aromatic compound metabolism. Proteins placed by automatic annotation (unreviewed entries).

Sub-pathway: 3,4-dihydroxybenzoate from 3-dehydroquinate
Step 2 of 2: 3-dehydroshikimate dehydratase (EC 4.2.1.118). Genes: FY036_15770 (A0A5D4GS21)
  3-dehydroshikimate = 3,4-dihydroxybenzoate + H2O [RHEA:24848]
